Organism: Setaria italica
Source: MapMan bin assignment (PLAZA 5.0)

Genes assigned to this bin (2):
- Seita.9G156300
- Seita.3G391100

MapMan bin: Protein biosynthesis > translation initiation > Pre-Initiation Complex (PIC) module > eIF2 Met-tRNA binding factor activity > eIF2-GDP recycling complex (eIF2B) > component eIF2B-delta
Identifier: 17.4.1.2.3.4
Parent bin: Protein biosynthesis > translation initiation > Pre-Initiation Complex (PIC) module > eIF2 Met-tRNA binding factor activity > eIF2-GDP recycling complex (eIF2B)
